Glycine biosynthesis in Methanothermus fervidus DSM 2088

Class: Amino-acid biosynthesis. Proteins placed by automatic annotation (unreviewed entries).

Sub-pathway: glycine from L-serine
Step 1 of 1. Genes: glyA (Mfer_0802, E3GZ69)
  5,10-methylenetetrahydromethanopterin + glycine + H2O = 5,6,7,8-tetrahydromethanopterin + L-serine [RHEA:47104]
